Organism: Blastomyces percursus. Proteins placed by automatic annotation (unreviewed entries).

Other members. Genes: ACJ73_09664 (A0A1J9P2C3), ACJ73_08858 (A0A1J9PKU1), ACJ73_05800 (A0A1J9Q2R8), ACJ73_04989 (A0A1J9Q6G6), ACJ73_04122 (A0A1J9Q8X9), ACJ73_03193 (A0A1J9Q9F6), ACJ73_08409 (A0A1J9QJ80), ACJ73_06524 (A0A1J9QPL6), ACJ73_04939 (A0A1J9QU12), ACJ73_06410 (A0A1J9R193), ACJ73_05854 (A0A1J9R2T0), ACJ73_01757 (A0A1J9R370), ACJ73_05902 (A0A1J9R541), ACJ73_04575 (A0A1J9R8U7), ACJ73_03023 (A0A1J9RC97)

Pathway: glycosylphosphatidylinositol-anchor biosynthesis (glycolipid biosynthesis) in Blastomyces percursus.
